Glycolysis in Empedobacter falsenii 1681-1

Genome GCF_013488205.1 (Bacteroidota); 10 of 18 orthologous groups present.

- Pgi, Glucose-6-phosphate isomerase (COG0166; EC 5.3.1.9): FH779_RS00170 (WP_180905626.1, 550 aa)
- PfkA, 6-phosphofructokinase, ATP- or PPi-dependent (COG0205; EC 2.7.1.11;EC 2.7.1.90): FH779_RS06120 (WP_221627932.1, 308 aa)
- RbsK, 6-phosphofructokinase, ribokinase family (COG0524; EC 2.7.1.11): FH779_RS07815 (WP_180906634.1, 335 aa), FH779_RS15555 (WP_180905348.1, 306 aa)
- Fba, Fructose bisphosphate aldolase, class II (COG0191; EC 4.1.2.13): FH779_RS13610 (WP_115001650.1, 355 aa)
- TpiA, Triosephosphate isomerase (COG0149; EC 5.3.1.1): FH779_RS02605 (WP_180905945.1, 252 aa)
- GapA, Glyceraldehyde-3-phosphate dehydrogenase (COG0057; EC 1.2.1.12): FH779_RS06115 (WP_180906387.1, 334 aa), FH779_RS12230 (WP_180904912.1, 479 aa)
- Pgk, 3-phosphoglycerate kinase (COG0126; EC 2.7.2.3): FH779_RS16925 (WP_180905531.1, 396 aa)
- GpmI, Phosphoglycerate mutase, BPG-independent (COG0696; EC 5.4.2.12): FH779_RS14575 (WP_180905212.1, 511 aa)
- Eno, Enolase (COG0148; EC 4.2.1.11): FH779_RS02995 (WP_038333789.1, 430 aa)
- PykF, Pyruvate kinase (COG0469; EC 2.7.1.40): FH779_RS17290 (WP_180905573.1, 480 aa)
Not found in this genome: Glk (COG0837), Hxk (COG5026), OxdD (COG2140), Pfk2 (COG4809), Fba1 (COG3588), FbaB (COG1830), GpmA (COG0588), ApgM (COG3635)
